# Protein modification > ADP-ribosylation > protein ADP-ribosyltransferase (PARP)

Organism: Spirodela polyrhiza
Source: MapMan bin assignment (MapMan store resource 545)

Genes assigned to this bin (2):
- spipo16g0040200
- spipo0g0091200

Identifier: 18.5.1
Parent bin: Protein modification > ADP-ribosylation
